L-tryptophan biosynthesis in Methylosinus sporium

Class: Amino-acid biosynthesis. Proteins placed by automatic annotation (unreviewed entries).

Sub-pathway: L-tryptophan from chorismate
Step 1 of 5: anthranilate synthase (EC 4.1.3.27). Genes: trpE (C5689_11310, A0A2U1SQ30)
  chorismate + L-glutamine = anthranilate + pyruvate + L-glutamate + H(+) [RHEA:21732]
Step 2 of 5: anthranilate phosphoribosyltransferase (EC 2.4.2.18). Genes: trpD (C5689_11285, A0A2U1SQ27)
  N-(5-phospho-beta-D-ribosyl)anthranilate + diphosphate = 5-phospho-alpha-D-ribose 1-diphosphate + anthranilate [RHEA:11768]
Step 3 of 5: phosphoribosylanthranilate isomerase (EC 5.3.1.24). Genes: trpF (C5689_09235, A0A2U1SR78), trpF (C5689_01925, A0A2U1SW81)
  N-(5-phospho-beta-D-ribosyl)anthranilate = 1-(2-carboxyphenylamino)-1-deoxy-D-ribulose 5-phosphate [RHEA:21540]
Step 4 of 5: indole-3-glycerol-phosphate synthase (EC 4.1.1.48). Genes: trpC (C5689_11280, A0A2U1SQ42)
  1-(2-carboxyphenylamino)-1-deoxy-D-ribulose 5-phosphate + H(+) = (1S,2R)-1-C-(indol-3-yl)glycerol 3-phosphate + CO2 + H2O [RHEA:23476]
Step 5 of 5: tryptophan synthase (EC 4.2.1.20). Genes: trpA (C5689_09265, A0A2U1SR76), trpB (C5689_09245, A0A2U1SR77)
  (1S,2R)-1-C-(indol-3-yl)glycerol 3-phosphate + L-serine = D-glyceraldehyde 3-phosphate + L-tryptophan + H2O [RHEA:10532]
